Ergosterol biosynthesis in Talaromyces pinophilus

Class: Steroid metabolism. Proteins placed by automatic annotation (unreviewed entries).

Other members. Genes: TCE0_033r08659 (A0A6V8HB40)
